# Protein biosynthesis > organelle machinery > plastidial ribosome > small ribosomal subunit proteome > component psRPS20

Organism: Calamus simplicifolius
Source: MapMan bin assignment (PLAZA 5.0)

Genes assigned to this bin (2):
- CALSI_Maker00004133
- CALSI_Maker00007301

Identifier: 17.7.2.2.20
Parent bin: Protein biosynthesis > organelle machinery > plastidial ribosome > small ribosomal subunit proteome
